Organism: Calidithermus roseus. Proteins placed by automatic annotation (unreviewed entries).

Sub-pathway: (S)-dihydroorotate from bicarbonate
Step 1 of 3: carbamoyl-phosphate synthase (glutamine-hydrolyzing) (EC 6.3.5.5); glutaminase (EC 3.5.1.2). Genes: carA (Mrose_02858, A0A399ELF7)
  hydrogencarbonate + L-glutamine + 2 ATP + H2O = carbamoyl phosphate + L-glutamate + 2 ADP + phosphate + 2 H(+) [RHEA:18633]
  L-glutamine + H2O = L-glutamate + NH4(+) [RHEA:15889]
Step 1 of 3: carbamoyl-phosphate synthase (glutamine-hydrolyzing) (EC 6.3.5.5); carbamoyl-phosphate synthase (ammonia) (EC 6.3.4.16). Genes: carB (Mrose_01648, A0A399ERR8)
  hydrogencarbonate + L-glutamine + 2 ATP + H2O = carbamoyl phosphate + L-glutamate + 2 ADP + phosphate + 2 H(+) [RHEA:18633]
  hydrogencarbonate + NH4(+) + 2 ATP = carbamoyl phosphate + 2 ADP + phosphate + 2 H(+) [RHEA:18029]
Step 2 of 3: aspartate carbamoyltransferase (EC 2.1.3.2). Genes: pyrB (Mrose_01147, A0A399EYY4)
  carbamoyl phosphate + L-aspartate = N-carbamoyl-L-aspartate + phosphate + H(+) [RHEA:20013]
Step 3 of 3: dihydroorotase (EC 3.5.2.3). Genes: pyrC (Mrose_01148, A0A399EVQ7)
  (S)-dihydroorotate + H2O = N-carbamoyl-L-aspartate + H(+) [RHEA:24296]

Sub-pathway: orotate from (S)-dihydroorotate (quinone route)
Step 1 of 1: dihydroorotate dehydrogenase (quinone) (EC 1.3.5.2). Genes: pyrD (Mrose_01149, A0A399ET21)
  (S)-dihydroorotate + a quinone = orotate + a quinol [RHEA:30187]

Sub-pathway: UMP from orotate
Step 1 of 2: orotate phosphoribosyltransferase (EC 2.4.2.10). Genes: pyrE_2 (Mrose_00385, A0A399F0A5)
  orotidine 5'-phosphate + diphosphate = orotate + 5-phospho-alpha-D-ribose 1-diphosphate [RHEA:10380]

Pathway: UMP biosynthesis via de novo pathway (pyrimidine metabolism) in Calidithermus roseus.
